Organism: Sitophilus oryzae. Proteins placed by automatic annotation (unreviewed entries).

Member: dihydropyrimidine dehydrogenase (NADP(+)) (EC 1.3.1.2). Genes: LOC115884525 (A0A6J2Y7C0)
  5,6-dihydrouracil + NADP(+) = uracil + NADPH + H(+) [RHEA:18093]

Pathway: beta-alanine biosynthesis (amino-acid biosynthesis) in Sitophilus oryzae.
